L-arabinan degradation in Thermobaculum terrenum ATCC BAA-798

Class: Glycan metabolism. Proteins placed by automatic annotation (unreviewed entries).

Other members. Genes: Tter_2201 (D1CH80)
